Organism: Carica papaya
Source: MapMan bin assignment (PLAZA 5.0)

Proteome (98):
Cpa.g.c28699.3, Cpa.g.c30743.2, Cpa.g.c33972, Cpa.g.c34170, Cpa.g.c35881, Cpa.g.c38539, Cpa.g.c44114, Cpa.g.sc1.318, Cpa.g.sc1.320, Cpa.g.sc1.344, Cpa.g.sc10.79, Cpa.g.sc10.82, Cpa.g.sc10.93, Cpa.g.sc104.105, Cpa.g.sc110.8, Cpa.g.sc112.41, Cpa.g.sc113.10, Cpa.g.sc113.11, Cpa.g.sc113.54, Cpa.g.sc114.56, Cpa.g.sc1196.1, Cpa.g.sc128.21, Cpa.g.sc1296.2, Cpa.g.sc13.286, Cpa.g.sc13.287,
Cpa.g.sc131.27, Cpa.g.sc132.30, Cpa.g.sc138.3, Cpa.g.sc139.74, Cpa.g.sc151.14, Cpa.g.sc151.31, Cpa.g.sc165.27, Cpa.g.sc166.21, Cpa.g.sc17.109, Cpa.g.sc17.239, Cpa.g.sc18.31, Cpa.g.sc183.14, Cpa.g.sc183.15, Cpa.g.sc19.207, Cpa.g.sc19.232, Cpa.g.sc19.3, Cpa.g.sc192.20, Cpa.g.sc193.5, Cpa.g.sc2.269, Cpa.g.sc2.435, Cpa.g.sc21.235, Cpa.g.sc216.4, Cpa.g.sc25.175, Cpa.g.sc252.20, Cpa.g.sc27.99,
Cpa.g.sc3.136, Cpa.g.sc3.158, Cpa.g.sc31.11, Cpa.g.sc31.7, Cpa.g.sc31.88, Cpa.g.sc32.136, Cpa.g.sc32.49, Cpa.g.sc32.51, Cpa.g.sc32.99, Cpa.g.sc327.7, Cpa.g.sc33.14, Cpa.g.sc343.5, Cpa.g.sc351.5, Cpa.g.sc36.21, Cpa.g.sc380.4, Cpa.g.sc43.148, Cpa.g.sc44.9, Cpa.g.sc46.30, Cpa.g.sc48.108, Cpa.g.sc49.101, Cpa.g.sc5.293, Cpa.g.sc5.55, Cpa.g.sc532.3, Cpa.g.sc56.99, Cpa.g.sc6.233,
Cpa.g.sc6.425, Cpa.g.sc6.426, Cpa.g.sc60.98, Cpa.g.sc7.103, Cpa.g.sc7.105, Cpa.g.sc7.106, Cpa.g.sc72.55, Cpa.g.sc78.60, Cpa.g.sc78.61, Cpa.g.sc78.85, Cpa.g.sc78.86, Cpa.g.sc8.152, Cpa.g.sc8.153, Cpa.g.sc8.92, Cpa.g.sc85.94, Cpa.g.sc9.259, Cpa.g.sc9.322, Cpa.g.sc9.372, Cpa.g.sc9.46, Cpa.g.sc929.3, Cpa.g.sc95.32, Cpa.g.sc98.18, Cpa.g.sc98.60

Processome (38):
Cpa.g.c32082, Cpa.g.c38405.1, Cpa.g.c39085, Cpa.g.sc103.19, Cpa.g.sc104.32, Cpa.g.sc108.65, Cpa.g.sc111.25, Cpa.g.sc1199.3, Cpa.g.sc12.127, Cpa.g.sc120.60, Cpa.g.sc128.48, Cpa.g.sc13.102, Cpa.g.sc13.144, Cpa.g.sc14.169, Cpa.g.sc150.59, Cpa.g.sc16.169, Cpa.g.sc166.23, Cpa.g.sc19.249, Cpa.g.sc19.99, Cpa.g.sc2.27, Cpa.g.sc23.4, Cpa.g.sc25.173, Cpa.g.sc3.273, Cpa.g.sc30.10, Cpa.g.sc30.11,
Cpa.g.sc30.12, Cpa.g.sc30.16, Cpa.g.sc4.30, Cpa.g.sc53.27, Cpa.g.sc5814.1, Cpa.g.sc6.415, Cpa.g.sc612.1, Cpa.g.sc631.4, Cpa.g.sc65.26, Cpa.g.sc77.59, Cpa.g.sc8.169, Cpa.g.sc84.61, Cpa.g.sc9.224

MapMan bin: Protein biosynthesis > ribosome biogenesis > large ribosomal subunit (LSU)
Identifier: 17.1.2
Parent bin: Protein biosynthesis > ribosome biogenesis
Child terms with annotated genes: Protein biosynthesis > ribosome biogenesis > large ribosomal subunit (LSU) > LSU proteome (98); Protein biosynthesis > ribosome biogenesis > large ribosomal subunit (LSU) > LSU processome (38)
